One subsystem of EMBL GEMs Bradyrhizobium lablabi CCBAU 23086, a genome-scale metabolic model of Bradyrhizobium lablabi CCBAU 23086: 24 reactions and 7 genes.
The model file names no subsystems; reactions are grouped by the subsystem or pathway that their identifiers have in BiGG, VMH, KEGG or MetaCyc, so a group may be only a fragment of its pathway.

reaction | equation | compartment | EC | gene rule | PMID
DHCINM transport via diffusion  extracellular to periplasm | 3,4-Dihydroxy-trans-cinnamate [extracellular space] <-> 3,4-Dihydroxy-trans-cinnamate [periplasm] | several | - | - | -
3-methylbutanoic acid transport via diffusion (extracellular to periplasm) | 3-Methylbutanoic acid [extracellular space] <-> 3-Methylbutanoic acid [periplasm] | several | - | WP_057858431.1 or WP_057860490.1 | -
3OXOADPt LPAREN ex RPAREN | 3-Oxoadipate [extracellular space] <-> 3-Oxoadipate [periplasm] | several | - | - | -
Adenosine transport via diffusion (extracellular to periplasm) | Adenosine [extracellular space] <-> Adenosine [periplasm] | several | - | - | -
Arsenate transporter (extracellular to periplasm) | Arsenate [extracellular space] <-> Arsenate [periplasm] | several | - | WP_057858431.1 or WP_057860490.1 | -
Benzyl alcohol transport via diffusion (extraorganism to periplasm) | Benzyl alcohol [periplasm] <-> Benzyl alcohol [extracellular space] | several | - | WP_057858431.1 or WP_057860490.1 | -
Benzoate transport via diffusion (extracellular to periplasm) | Benzoate [extracellular space] <-> Benzoate [periplasm] | several | - | WP_057858431.1 or WP_057860490.1 | -
Cromate transport via diffusion (extracellular to periplasm) | Chromate [extracellular space] <-> Chromate [periplasm] | several | - | WP_057858431.1 or WP_057860490.1 | -
Deoxyadenosine transport via diffusion (extracellular to periplasm) | Deoxyadenosine [extracellular space] <-> Deoxyadenosine [periplasm] | several | - | - | -
Deoxycytidine transport via diffusion (extracellular to periplasm) | Deoxycytidine [extracellular space] <-> Deoxycytidine [periplasm] | several | - | - | -
Ferulate transport via diffusion  extracellular to periplasm | Ferulate [extracellular space] <-> Ferulate [periplasm] | several | - | - | -
Guanine transport via diffusion (extracellular to periplasm) | Guanine [extracellular space] <-> Guanine [periplasm] | several | - | WP_057858431.1 or WP_057860490.1 | -
4-hydroxyphenylacetate transport via diffusion (extracellular to periplasm) | 4-Hydroxyphenylacetate [extracellular space] <-> 4-Hydroxyphenylacetate [periplasm] | several | - | WP_057861356.1 | -
Inosine transport via diffusion (extracellular to periplasm) | Inosine [extracellular space] <-> Inosine [periplasm] | several | - | - | -
KDO(2)-lipid IV A transport via vector (periplasm to extracellular) | KDO(2)-lipid IV(A) [periplasm] -> KDO(2)-lipid IV(A) [extracellular space] | several | - | - | -
Oxalate:Formate antiporter (extracellular to periplasm) | Oxalate [extracellular space] <-> Oxalate [periplasm] | several | - | WP_057858431.1 or WP_057860490.1 | -
Salmochelin S4 Fe III transport via ton system extracellular | H+ [periplasm] + Salmochelin-S4-Fe-III [extracellular space] -> H+ [cytosol] + Salmochelin-S4-Fe-III [periplasm] | several | - | - | -
T4HCINNM transport via diffusion  extracellular to periplasm | Trans 4 Hydroxycinnamate [extracellular space] <-> Trans 4 Hydroxycinnamate [periplasm] | several | - | - | -
Toluene  outer membrane porin transport | Toluene [extracellular space] <-> Toluene [periplasm] | several | - | WP_057858431.1 or WP_057860490.1 | -
Uridine transport via diffusion (extracellular to periplasm) | Uridine [extracellular space] <-> Uridine [periplasm] | several | - | - | -
Novobiocin transport via diffusion (extracellular to periplasm) | Novobiocin [extracellular space] <-> Novobiocin [periplasm] | several | - | none (spontaneous) | -
Novobiocin transport via TolC system | H+ [periplasm] + Novobiocin [periplasm] -> H+ [cytosol] + Novobiocin [extracellular space] | several | - | (WP_057859179.1 and WP_057861526.1 and WP_057863180.1) or (WP_057861526.1 and WP_057863158.1 and WP_057863180.1) | -
Rifampin transport via diffusion (extracellular to periplasm) | Rifampin [extracellular space] <-> Rifampin [periplasm] | several | - | none (spontaneous) | -
Rifampin transport via TolC system | H+ [periplasm] + Rifampin [periplasm] -> H+ [cytosol] + Rifampin [extracellular space] | several | - | (WP_057859179.1 and WP_057861526.1 and WP_057863180.1) or (WP_057861526.1 and WP_057863158.1 and WP_057863180.1) | -

Subsystem: Transport, Outer Membrane